GDP-L-fucose biosynthesis via de novo pathway in Neogobius melanostomus

Class: Nucleotide-sugar biosynthesis. Proteins placed by automatic annotation (unreviewed entries).

Sub-pathway: GDP-L-fucose from GDP-alpha-D-mannose
Step 1 of 2: GDP-mannose 4,6-dehydratase (EC 4.2.1.47). Genes: ENSNMLG00000001555.1 (A0A8C6SA22)
  GDP-alpha-D-mannose = GDP-4-dehydro-alpha-D-rhamnose + H2O [RHEA:23820]

Not placed at a step:
Other members. Genes: ENSNMLG00000001555.1 (A0A8C6S713)
